Pathway: Streptomycin biosynthesis - Methanothermococcus okinawensis
KEGG pathway mok00521
Organism: Methanothermococcus okinawensis (Prokaryotes > Archaea > Methanobacteriota > Methanothermococcus)
Derived from the reference map by orthology, which does not show that the pathway is active here.
Class: Metabolism > Biosynthesis of other secondary metabolites

dTDP-L-Rha biosynthesis, Glc-1P => dTDP-L-Rha (module M00793, complete in this genome)
1) D-Glucose 1-phosphate => dTDP-glucose. dTTP + D-Glucose 1-phosphate <=> Diphosphate + dTDP-glucose (R02328, EC 2.7.7.24). Catalysed by glucose-1-phosphate thymidylyltransferase: Metok_1466; UDP-N-acetylglucosamine diphosphorylase / glucose-1-phosphate thymidylyltransferase / UDP-N-acetylgalactosamine diphosphorylase / glucosamine-1-phosphate N-acetyltransferase / galactosamine-1-phosphate N-acetyltransferase: Metok_0856.
2) dTDP-glucose => dTDP-4-oxo-6-deoxy-D-glucose. dTDP-glucose <=> dTDP-4-oxo-6-deoxy-D-glucose + H2O (R06513, EC 4.2.1.46). Catalysed by dTDP-glucose 4,6-dehydratase: Metok_1465.
3) dTDP-4-oxo-6-deoxy-D-glucose <=> dTDP-4-dehydro-beta-L-rhamnose (R06514, EC 5.1.3.13). Catalysed by dTDP-4-dehydrorhamnose 3,5-epimerase: Metok_0215.
4) dTDP-4-dehydro-beta-L-rhamnose => dTDP-L-rhamnose. dTDP-L-rhamnose + NADP+ <=> dTDP-4-dehydro-beta-L-rhamnose + NADPH + H+ (R02777, EC 1.1.1.133). Catalysed by dTDP-4-dehydrorhamnose reductase: Metok_1464.

Further reactions
- 1D-myo-Inositol 3-phosphate => myo-Inositol. 1D-myo-Inositol 3-phosphate + H2O <=> myo-Inositol + Orthophosphate (R01187, EC 3.1.3.25). Catalysed by myo-inositol-1(or 4)-monophosphatase: Metok_0206.

Modules complete in this genome
- dTDP-L-Rha biosynthesis, Glc-1P => dTDP-L-Rha (M00793)
